Organism: Mus musculus
Source: Rat Genome Database disease ontology annotations
Evidence codes: ISO sequence orthology

Genes annotated directly (1):
- Dicer1 (dicer 1, ribonuclease type III): ISO from ClinVar PMID:21205968

Disease: Ovarian Gynandroblastoma
Identifier: DOID:9008041
Parent terms: is a sex cord-gonadal stromal tumor
